Pathway: Pentose phosphate pathway - Sinocyclocheilus anshuiensis
KEGG pathway sanh00030
Organism: Sinocyclocheilus anshuiensis (Eukaryotes > Animals > Fishes > Cypriniformes)
The steps and any description are KEGG's general ones. This genome's genes are matched to them by orthology.
Class: Metabolism > Carbohydrate metabolism

The pentose phosphate pathway is a process of glucose turnover that produces NADPH as reducing equivalents and pentoses as essential parts of nucleotides. There are two different phases in the pathway. One is irreversible oxidative phase in which glucose-6P is converted to ribulose-5P by oxidative decarboxylation, and NADPH is generated. The other is reversible non-oxidative phase in which phosphorylated sugars are interconverted to generate xylulose-5P, ribulose-5P, and ribose-5P. Phosphoribosyl pyrophosphate (PRPP) formed from ribose-5P is an activated compound used in the biosynthesis of histidine and purine/pyrimidine nucleotides. This pathway map also shows the Entner-Doudoroff pathway where 6-P-gluconate is dehydrated and then cleaved into pyruvate and glyceraldehyde-3P.

Pentose phosphate pathway (Pentose phosphate cycle) (module M00004, complete in this genome)
1) beta-D-Glucose 6-phosphate => D-Glucono-1,5-lactone 6-phosphate. beta-D-Glucose 6-phosphate + NADP+ <=> D-Glucono-1,5-lactone 6-phosphate + NADPH + H+ (R02736, EC 1.1.1.363, 1.1.1.49). Catalysed by glucose-6-phosphate 1-dehydrogenase: 107693547, g6pd (107697003); hexose-6-phosphate dehydrogenase: 107666990, 107680711. Alternatively: beta-D-Glucose 6-phosphate + NAD+ <=> D-Glucono-1,5-lactone 6-phosphate + NADH + H+ (R10907, EC 1.1.1.363). Catalysed by glucose-6-phosphate 1-dehydrogenase: 107693547, g6pd.
2) D-Glucono-1,5-lactone 6-phosphate => 6-Phospho-D-gluconate. D-Glucono-1,5-lactone 6-phosphate + H2O <=> 6-Phospho-D-gluconate (R02035, EC 3.1.1.31). Catalysed by 6-phosphogluconolactonase: 107670497, 107672478; hexose-6-phosphate dehydrogenase: 107666990, 107680711.
3) 6-Phospho-D-gluconate => D-Ribulose 5-phosphate. 6-Phospho-D-gluconate + NADP+ <=> D-Ribulose 5-phosphate + CO2 + NADPH + H+ (R01528, EC 1.1.1.44). Catalysed by 6-phosphogluconate dehydrogenase: pgd (107681986), 107695776. Alternatively: 6-Phospho-D-gluconate + NAD+ <=> D-Ribulose 5-phosphate + CO2 + NADH + H+ (R10221, EC 1.1.1.343). Catalysed by 6-phosphogluconate dehydrogenase: pgd, 107695776.
4) D-Ribulose 5-phosphate <=> D-Xylulose 5-phosphate (R01529, EC 5.1.3.1). Catalysed by ribulose-phosphate 3-epimerase: rpe (107670698), 107695573.
5) From the product of step 3: D-Ribulose 5-phosphate <=> D-Ribose 5-phosphate. D-Ribose 5-phosphate <=> D-Ribulose 5-phosphate (R01056, EC 5.3.1.6). Catalysed by ribose 5-phosphate isomerase A: rpia (107671341), 107695020.
6) D-Ribose 5-phosphate + D-Xylulose 5-phosphate <=> Sedoheptulose 7-phosphate + D-Glyceraldehyde 3-phosphate. Sedoheptulose 7-phosphate + D-Glyceraldehyde 3-phosphate <=> D-Ribose 5-phosphate + D-Xylulose 5-phosphate (R01641, EC 2.2.1.1). Catalysed by transketolase: 107671986, tkta (107694867), 107696380, 107699589.
7) Sedoheptulose 7-phosphate + D-Glyceraldehyde 3-phosphate <=> D-Erythrose 4-phosphate + D-Fructose 6-phosphate (R08575, EC 2.2.1.2). Catalysed by transaldolase: taldo1 (107681361), 107681435.
8) D-Erythrose 4-phosphate + D-Xylulose 5-phosphate <=> D-Fructose 6-phosphate + D-Glyceraldehyde 3-phosphate. D-Fructose 6-phosphate + D-Glyceraldehyde 3-phosphate <=> D-Erythrose 4-phosphate + D-Xylulose 5-phosphate (R01067, EC 2.2.1.1). Catalysed by transketolase: 107671986, tkta, 107696380, 107699589.
9) D-Fructose 6-phosphate <=> alpha-D-Glucose 6-phosphate. alpha-D-Glucose 6-phosphate <=> D-Fructose 6-phosphate (R13199, EC 5.3.1.9). Catalysed by glucose-6-phosphate isomerase: gpib (107659049), 107679975, 107695913.
10) alpha-D-Glucose 6-phosphate <=> beta-D-Glucose 6-phosphate (R02739, EC 5.3.1.9). Catalysed by glucose-6-phosphate isomerase: gpib, 107679975, 107695913.

Further reactions
D-Fructose 6-phosphate => D-Fructose 1,6-bisphosphate. ATP + D-Fructose 6-phosphate <=> ADP + D-Fructose 1,6-bisphosphate (R00756, EC 2.7.1.11). Catalysed by 6-phosphofructokinase 1: 107667407, pfkmb (107673583), pfkla (107675136), pfkpb (107679396), 107681974, 107683490, pfkpa (107687511), pfkma (107695813), 107698463, pfklb (107702018).
D-Fructose 1,6-bisphosphate <=> D-Glyceraldehyde 3-phosphate. D-Fructose 1,6-bisphosphate <=> Glycerone phosphate + D-Glyceraldehyde 3-phosphate (R01068, EC 4.1.2.13). Catalysed by fructose-bisphosphate aldolase, class I: 107654538, 107660454, 107660459, 107661107, aldocb (107661747), 107661943, 107665267, aldoca (107672419), 107674678, 107689930, 107704813.
D-Ribose 5-phosphate <=> 5-Phospho-alpha-D-ribose 1-diphosphate. ATP + D-Ribose 5-phosphate <=> AMP + 5-Phospho-alpha-D-ribose 1-diphosphate (R01049, EC 2.7.6.1). Catalysed by ribose-phosphate pyrophosphokinase: 107672505, 107674876, 107680398, 107684920.
D-Fructose 1,6-bisphosphate => D-Fructose 6-phosphate. D-Fructose 1,6-bisphosphate + H2O <=> D-Fructose 6-phosphate + Orthophosphate (R00762, EC 3.1.3.11). Catalysed by fructose-1,6-bisphosphatase I: 107655925, 107680540, 107681300, 107700070, 107700071, 107700920.
alpha-D-Glucose 6-phosphate <=> beta-D-Fructose 6-phosphate (R02740, EC 5.3.1.9). Catalysed by glucose-6-phosphate isomerase: gpib, 107679975, 107695913.
D-Glycerate => 2-Phospho-D-glycerate. D-Glycerate + ATP <=> 2-Phospho-D-glycerate + ADP (R08572, EC 2.7.1.165). Catalysed by glycerate 2-kinase: 107657765, glyctk (107667023).
D-Glucono-1,5-lactone => D-Gluconic acid. D-Glucono-1,5-lactone + H2O <=> D-Gluconic acid (R01519, EC 3.1.1.17). Catalysed by gluconolactonase: 107660123, rgn (107677606).
D-Ribose <=> D-Ribose 5-phosphate. ATP + D-Ribose <=> ADP + D-Ribose 5-phosphate (R01051, EC 2.7.1.15). Catalysed by ribokinase: 107656748.
alpha-D-Ribose 1-phosphate <=> D-Ribose 5-phosphate (R01057, EC 5.4.2.2, 5.4.2.7). Catalysed by phosphoglucomutase: 107671769, 107681703, 107692428, 107704513; phosphoglucomutase / phosphopentomutase: pgm2 (107656354), 107702355.
Sedoheptulose => Sedoheptulose 7-phosphate. ATP + Sedoheptulose <=> ADP + Sedoheptulose 7-phosphate (R01844, EC 2.7.1.14). Catalysed by sedoheptulokinase: 107680869.
2-Deoxy-D-ribose 1-phosphate <=> 2-Deoxy-D-ribose 5-phosphate (R02749, EC 5.4.2.7). Catalysed by phosphoglucomutase / phosphopentomutase: pgm2, 107702355.
2-Deoxy-D-ribose 5-phosphate <=> D-Glyceraldehyde 3-phosphate. 2-Deoxy-D-ribose 5-phosphate <=> D-Glyceraldehyde 3-phosphate + Acetaldehyde (R01066, EC 4.1.2.4). Catalysed by deoxyribose-phosphate aldolase: 107655558, dera (107694244).
Deoxyribose <=> 2-Deoxy-D-ribose 5-phosphate. 2-Deoxy-D-ribose 5-phosphate + ADP <=> Deoxyribose + ATP (R02750, EC 2.7.1.15). Catalysed by ribokinase: 107656748.

Modules complete in this genome
Pentose phosphate pathway (Pentose phosphate cycle) (M00004)
PRPP biosynthesis, ribose-5P => PRPP (M00005)
Pentose phosphate pathway, oxidative phase, glucose-6P => ribulose-5P (M00006)
Pentose phosphate pathway, non-oxidative phase, fructose-6P => ribose-5P (M00007)
